Isoprenoid biosynthesis in Salinimicrobium tongyeongense HN-2-9-2

Genome GCF_026109735.1 (Bacteroidota); 6 of 18 orthologous groups present.

- GpsA, Glycerol-3-phosphate dehydrogenase (COG0240; EC 1.1.1.94): JRG66_RS08255 (WP_265162292.1, 331 aa)
- HMG1, Hydroxymethylglutaryl-CoA reductase (COG1257; EC 1.1.1.34): JRG66_RS09530 (WP_265162540.1, 447 aa)
- ERG12, Mevalonate kinase (COG1577; EC 2.7.1.36): JRG66_RS09255 (WP_265162485.1, 312 aa), JRG66_RS09525 (WP_265162539.1, 305 aa)
- MVD1, Mevalonate pyrophosphate decarboxylase (COG3407; EC 4.1.1.33): JRG66_RS09260 (WP_265162486.1, 361 aa)
- Idi, Isopentenyldiphosphate isomerase (COG1443; EC 5.3.3.2): JRG66_RS03750 (WP_265164402.1, 172 aa)
- IspA, Geranylgeranyl pyrophosphate synthase (COG0142; EC 2.5.1.10): JRG66_RS04510 (WP_265164566.1, 325 aa), JRG66_RS08650 (WP_265162366.1, 324 aa)
Not found in this genome: GlpA (COG0578), DAK1 (COG2376), GldA (COG0371), PksG (COG3425), ERG8 (COG3890), LldD (COG1304), Dxr (COG0743), IspD (COG1211), IspE (COG1947), IspF (COG0245), IspG (COG0821), IspH (COG0761)
